L-methionine biosynthesis via salvage pathway in Cyclobacterium xiamenense

Class: Amino-acid biosynthesis. Proteins placed by automatic annotation (unreviewed entries).

Other members. Genes: SAMN05192553_101649 (A0A1H6UCY7)
